Citric acid cycle in Sphingosinicella microcystinivorans DSM 19791
Subsystem of AGORA2 Sphingosinicella microcystinivorans DSM 19791, a genome-scale metabolic model of Sphingosinicella microcystinivorans DSM 19791, version 2.01. It holds 21 reactions and 19 genes.

1. succinate dehyrdogenase (SUCD4), EC 1.3.99.1
   FADH2 + Ubiquinone-8 <-> FAD + Ubiquinol-8  (cytosol)
   Genes: (Sphingosinicella_microcystinivorans_DSM_19791__.RAST.CDS.1063 and Sphingosinicella_microcystinivorans_DSM_19791__.RAST.CDS.2525) or Sphingosinicella_microcystinivorans_DSM_19791__.RAST.CDS.2527 or Sphingosinicella_microcystinivorans_DSM_19791__.RAST.CDS.2526

2. 3-Carboxy-1-hydroxypropyl-ThPP:lipoamide (3CARLPDH), EC 1.2.4.2
   3-Carboxy-1-hydroxypropyl-ThPP + lipoamide <-> S-Succinyldihydrolipoamide + Thiamine diphosphate  (cytosol)
   Genes: Sphingosinicella_microcystinivorans_DSM_19791__.RAST.CDS.1102

3. 2-oxoglutarate dehydrogenase (r0163c), EC 1.2.4.2
   2-Oxoglutarate + H+ + Thiamine diphosphate -> 3-Carboxy-1-hydroxypropyl-ThPP + CO2  (cytosol)
   Genes: Sphingosinicella_microcystinivorans_DSM_19791__.RAST.CDS.1102

4. aconitase (half-reaction A, Citrate hydro-lyase) (ACONTa), EC 4.2.1.3
   Citrate <-> cis-Aconitate + H2O  (cytosol)
   Genes: (Sphingosinicella_microcystinivorans_DSM_19791__.RAST.CDS.2015 or Sphingosinicella_microcystinivorans_DSM_19791__.RAST.CDS.95) and unknown gene

5. aconitase (half-reaction B, Isocitrate hydro-lyase) (ACONTb), EC 4.2.1.3
   cis-Aconitate + H2O <-> Isocitrate  (cytosol)
   Genes: (Sphingosinicella_microcystinivorans_DSM_19791__.RAST.CDS.2015 or Sphingosinicella_microcystinivorans_DSM_19791__.RAST.CDS.95) and unknown gene

6. isocitrate dehydrogenase NAD irreversible (ICDHxi)
   Isocitrate + NAD+ -> 2-Oxoglutarate + CO2 + NADH  (cytosol)

7. 2-oxoglutarate synthase (rev) (OOR2r), EC 1.2.7.3
   CO2 + Reduced ferredoxin + Succinyl-CoA <-> 2-Oxoglutarate + CoA + Oxidized ferredoxin + H+  (cytosol)
   Genes: Sphingosinicella_microcystinivorans_DSM_19791__.RAST.CDS.816 or Sphingosinicella_microcystinivorans_DSM_19791__.RAST.CDS.817

8. Isocitrate Dehydrogenase (NADP) (ICDHy), EC 1.1.1.42
   Isocitrate + NADP+ -> 2-Oxoglutarate + CO2 + NADPH  (cytosol)

9. Isocitrate lyase (ICL), EC 4.1.3.1
   Isocitrate -> glyoxylate + Succinate  (cytosol)
   Genes: Sphingosinicella_microcystinivorans_DSM_19791__.RAST.CDS.365

10. succinate dehydrogenase (SUCD1), EC 1.3.5.2
   FAD + Succinate <-> FADH2 + Fumarate  (cytosol)
   Genes: Sphingosinicella_microcystinivorans_DSM_19791__.RAST.CDS.2527 or Sphingosinicella_microcystinivorans_DSM_19791__.RAST.CDS.2526 or (unknown gene and Sphingosinicella_microcystinivorans_DSM_19791__.RAST.CDS.2525 and Sphingosinicella_microcystinivorans_DSM_19791__.RAST.CDS.1063)

11. fumarate reductase (FRD2), EC 1.3.99.1
   Fumarate + Menaquinol 8 -> Menaquinone 8 + Succinate  (cytosol)
   Genes: Sphingosinicella_microcystinivorans_DSM_19791__.RAST.CDS.2525 or (unknown gene and Sphingosinicella_microcystinivorans_DSM_19791__.RAST.CDS.2526 and unknown genes and Sphingosinicella_microcystinivorans_DSM_19791__.RAST.CDS.2527) or (Sphingosinicella_microcystinivorans_DSM_19791__.RAST.CDS.2525 and Sphingosinicella_microcystinivorans_DSM_19791__.RAST.CDS.1063)

12. succinate dehydrogenase (irreversible) (SUCDi), EC 1.3.5.2
   Ubiquinone-8 + Succinate -> Fumarate + Ubiquinol-8  (cytosol)
   Genes: Sphingosinicella_microcystinivorans_DSM_19791__.RAST.CDS.2525 or (unknown gene and Sphingosinicella_microcystinivorans_DSM_19791__.RAST.CDS.2527 and Sphingosinicella_microcystinivorans_DSM_19791__.RAST.CDS.2526 and unknown genes or (Sphingosinicella_microcystinivorans_DSM_19791__.RAST.CDS.1063 and Sphingosinicella_microcystinivorans_DSM_19791__.RAST.CDS.2525)

13. fumarate reductase (FRD3), EC 1.3.99.1
   2-Demethylmenaquinol 8 + Fumarate -> 2-Demethylmenaquinone 8 + Succinate  (cytosol)
   Genes: Sphingosinicella_microcystinivorans_DSM_19791__.RAST.CDS.2525 or (unknown gene and Sphingosinicella_microcystinivorans_DSM_19791__.RAST.CDS.2527 and unknown gene and Sphingosinicella_microcystinivorans_DSM_19791__.RAST.CDS.2526 and unknown genes or (Sphingosinicella_microcystinivorans_DSM_19791__.RAST.CDS.2525 and Sphingosinicella_microcystinivorans_DSM_19791__.RAST.CDS.1063)

14. succinyl-CoA synthetase (ADP-forming) (SUCOAS), EC 6.2.1.5
   ATP + CoA + Succinate <-> ADP + phosphate + Succinyl-CoA  (cytosol)
   Genes: Sphingosinicella_microcystinivorans_DSM_19791__.RAST.CDS.1100 and Sphingosinicella_microcystinivorans_DSM_19791__.RAST.CDS.1101

15. succinyl-CoA:enzyme N6-(dihydrolipoyl)lysine S-succinyltransferase, irreversible (r0556ci)
   dihydrolipoamide + Succinyl-CoA -> S-Succinyldihydrolipoamide + CoA  (cytosol)
   Genes: Sphingosinicella_microcystinivorans_DSM_19791__.RAST.CDS.1103

16. fumarate reductase (FRD7), EC 1.3.99.1
   Fumarate + Ubiquinol-8 -> Ubiquinone-8 + Succinate  (cytosol)

17. Fumarase (FUM), EC 4.2.1.2
   Fumarate + H2O <-> L-malate  (cytosol)
   Genes: Sphingosinicella_microcystinivorans_DSM_19791__.RAST.CDS.1357 or Sphingosinicella_microcystinivorans_DSM_19791__.RAST.CDS.511

18. Malate Dehydrogenase (MDH), EC 1.1.1.299, 1.1.1.37
   L-malate + NAD+ <-> H+ + NADH + Oxaloacetate  (cytosol)
   Genes: Sphingosinicella_microcystinivorans_DSM_19791__.RAST.CDS.1099

19. citrate synthase (CS), EC 2.3.3.1, 2.3.3.16, 2.3.3.3
   Acetyl-CoA + H2O + Oxaloacetate -> Citrate + CoA + H+  (cytosol)

20. Oxaloacetate synthase, reversible (OAASr), EC 2.3.3.1, 2.3.3.3, 4.1.3.7
   Citrate + CoA + H+ <-> Acetyl-CoA + H2O + Oxaloacetate  (cytosol)
   Genes: Sphingosinicella_microcystinivorans_DSM_19791__.RAST.CDS.1429 or Sphingosinicella_microcystinivorans_DSM_19791__.RAST.CDS.870

21. phosphoenolpyruvate carboxykinase (PPCK), EC 4.1.1.49
   ATP + Oxaloacetate -> ADP + CO2 + Phosphoenolpyruvate  (cytosol)
   Genes: Sphingosinicella_microcystinivorans_DSM_19791__.RAST.CDS.134

Genes: Sphingosinicella_microcystinivorans_DSM_19791__.RAST.CDS.1102, Sphingosinicella_microcystinivorans_DSM_19791__.RAST.CDS.2015, Sphingosinicella_microcystinivorans_DSM_19791__.RAST.CDS.95, Sphingosinicella_microcystinivorans_DSM_19791__.RAST.CDS.2525, Sphingosinicella_microcystinivorans_DSM_19791__.RAST.CDS.2526, Sphingosinicella_microcystinivorans_DSM_19791__.RAST.CDS.2527, Sphingosinicella_microcystinivorans_DSM_19791__.RAST.CDS.1063, Sphingosinicella_microcystinivorans_DSM_19791__.RAST.CDS.1357, Sphingosinicella_microcystinivorans_DSM_19791__.RAST.CDS.511, Sphingosinicella_microcystinivorans_DSM_19791__.RAST.CDS.365, Sphingosinicella_microcystinivorans_DSM_19791__.RAST.CDS.1099, Sphingosinicella_microcystinivorans_DSM_19791__.RAST.CDS.1429, Sphingosinicella_microcystinivorans_DSM_19791__.RAST.CDS.870, Sphingosinicella_microcystinivorans_DSM_19791__.RAST.CDS.816, Sphingosinicella_microcystinivorans_DSM_19791__.RAST.CDS.817, Sphingosinicella_microcystinivorans_DSM_19791__.RAST.CDS.134, Sphingosinicella_microcystinivorans_DSM_19791__.RAST.CDS.1100, Sphingosinicella_microcystinivorans_DSM_19791__.RAST.CDS.1101, Sphingosinicella_microcystinivorans_DSM_19791__.RAST.CDS.1103